Organism: Lolium perenne
Source: MapMan bin assignment (PLAZA 5.0)

Genes assigned to this bin (1):
- V3.Lp_chr5_0G15794

MapMan bin: RNA biosynthesis > RNA polymerase II-dependent transcription > transcription termination > helicase (SEN1)
Identifier: 15.3.6.1
Parent bin: RNA biosynthesis > RNA polymerase II-dependent transcription > transcription termination
